7,8-dihydroneopterin triphosphate biosynthesis in Bacteroides stercoris

Class: Cofactor biosynthesis. Proteins placed by automatic annotation (unreviewed entries).

Sub-pathway: 7,8-dihydroneopterin triphosphate from GTP
Step 1 of 1: GTP cyclohydrolase I (EC 3.5.4.16). Genes: folE (AA415_01915, A0A108T7Q9)
  GTP + H2O = 7,8-dihydroneopterin 3'-triphosphate + formate + H(+) [RHEA:17473]
